L-valine biosynthesis in Jejuibacter calystegiae

Class: Amino-acid biosynthesis. Proteins placed by automatic annotation (unreviewed entries).

Sub-pathway: L-valine from pyruvate
Step 1 of 4: acetolactate synthase (EC 2.2.1.6). Genes: FEM41_06505 (A0A4P8YFG2), ilvI (FEM41_09445, A0A4P8YJC6), ilvN (FEM41_09450, A0A4P8YP23)
  2 pyruvate + H(+) = (2S)-2-acetolactate + CO2 [RHEA:25249]
Step 2 of 4: ketol-acid reductoisomerase (NADP(+)) (EC 1.1.1.86); ketol-acid reductoisomerase [NAD(P)(+)] (EC 1.1.1.383). Genes: ilvC (FEM41_06535, A0A4P8YFC0)
  (2R)-2,3-dihydroxy-3-methylbutanoate + NADP(+) = (2S)-2-acetolactate + NADPH + H(+) [RHEA:22068]
  (2R,3R)-2,3-dihydroxy-3-methylpentanoate + NADP(+) = (S)-2-ethyl-2-hydroxy-3-oxobutanoate + NADPH + H(+) [RHEA:13493]
Step 3 of 4: dihydroxy-acid dehydratase (EC 4.2.1.9). Genes: ilvD (FEM41_06520, A0A4P8YLH6)
  (2R)-2,3-dihydroxy-3-methylbutanoate = 3-methyl-2-oxobutanoate + H2O [RHEA:24809]
  (2R,3R)-2,3-dihydroxy-3-methylpentanoate = (S)-3-methyl-2-oxopentanoate + H2O [RHEA:27694]
Step 4 of 4: branched-chain-amino-acid transaminase (EC 2.6.1.42). Genes: ilvE (FEM41_06515, A0A4P8YFH6)
  L-leucine + 2-oxoglutarate = 4-methyl-2-oxopentanoate + L-glutamate [RHEA:18321]
  L-isoleucine + 2-oxoglutarate = (S)-3-methyl-2-oxopentanoate + L-glutamate [RHEA:24801]
  L-valine + 2-oxoglutarate = 3-methyl-2-oxobutanoate + L-glutamate [RHEA:24813]
